One subsystem of AGORA2 Escherichia coli MS 79 10, a genome-scale metabolic model of Escherichia coli MS 79 10, version 2.01: 13 reactions and 12 genes.

1. 3,4-Dihydroxy-2-butanone-4-phosphate synthase, EC 4.1.99.12
   D-ribulose 5-phosphate(2-) -> 3,4-dihydroxy-2-butanone 4-phosphate + Formate + H+  (cytosol)
   Genes: HMPREF9349_RS11990 and HMPREF9349_RS15820

2. riboflavin synthase, EC 2.5.1.9
   4-(1-D-Ribitylamino)-5-aminouracil + 3,4-dihydroxy-2-butanone 4-phosphate -> 6,7-Dimethyl-8-(1-D-ribityl)lumazine + 2 H2O + phosphate  (cytosol)
   Genes: HMPREF9349_RS19585

3. riboflavin synthase, EC 2.5.1.9
   2 6,7-Dimethyl-8-(1-D-ribityl)lumazine -> 4-(1-D-Ribitylamino)-5-aminouracil + Riboflavin  (cytosol)
   Genes: HMPREF9349_RS06870

4. Riboflavin Kinase, EC 2.7.1.26
   ATP + Riboflavin -> ADP + FMN + H+  (cytosol)
   Genes: HMPREF9349_RS22145 and HMPREF9349_RS22145

5. FMN Adenylyltransferase, EC 2.7.7.2
   ATP + FMN + H+ -> FAD + Diphosphate  (cytosol)
   Genes: HMPREF9349_RS22145 and HMPREF9349_RS22145

6. FMN reductase, EC 1.5.1.29
   FMN + H+ + NADH -> Reduced FMN + NAD+  (cytosol)
   Genes: HMPREF9349_RS01655

7. Ferroxidase, EC 1.16.3.1
   4 Fe2+ + 4 H+ + O2 -> 4 Fe3+ + 2 H2O  (cytosol)
   Genes: HMPREF9349_RS01285

8. GTP cyclohydrolase II, EC 3.5.4.25
   GTP + 3 H2O -> 2,5-Diamino-6-hydroxy-4-(5-phosphoribosylamino)-pyrimidine + Formate + 2 H+ + Diphosphate  (cytosol)
   Genes: HMPREF9349_RS11990

9. diaminohydroxyphosphoribosylaminopyrimidine deaminase, EC 3.5.4.26
   2,5-Diamino-6-hydroxy-4-(5-phosphoribosylamino)-pyrimidine + H2O + H+ -> 5-Amino-6-(5-phosphoribosylamino)uracil + Ammonium  (cytosol)
   Genes: HMPREF9349_RS19590 and HMPREF9349_RS19590

10. 5-amino-6-(5-phosphoribosylamino)uracil reductase, EC 1.1.1.193
   5-Amino-6-(5-phosphoribosylamino)uracil + H+ + NADPH -> 5-Amino-6-(5-phosphoribitylamino)uracil + NADP+  (cytosol)
   Genes: HMPREF9349_RS19590

11. pyrimidine phosphatase, EC 3.1.3.-
   5-Amino-6-(5-phosphoribitylamino)uracil + H2O -> 4-(1-D-Ribitylamino)-5-aminouracil + phosphate  (cytosol)

12. GTP diphosphokinase, EC 2.7.6.5
   ATP + GTP -> AMP + Guanosine 3-diphosphate 5-triphosphate + H+  (cytosol)
   Genes: HMPREF9349_RS15425 or HMPREF9349_RS21365

13. 5-Nucleotidase (dTMP), EC 3.1.3.35, 3.1.3.5, 3.1.3.89
   H2O + NMN -> phosphate + N-Ribosylnicotinamide  (cytosol)
   Genes: HMPREF9349_RS19255 or HMPREF9349_RS0123050

Genes: HMPREF9349_RS19590, HMPREF9349_RS11990, HMPREF9349_RS15820, HMPREF9349_RS01285, HMPREF9349_RS22145, HMPREF9349_RS01655, HMPREF9349_RS15425, HMPREF9349_RS21365, HMPREF9349_RS19255, HMPREF9349_RS0123050, HMPREF9349_RS19585, HMPREF9349_RS06870

Subsystem: Vitamin B2 metabolism